Organism: Coccidioides immitis RS. Proteins placed by automatic annotation (unreviewed entries).

Sub-pathway: D-ribose 5-phosphate from D-ribulose 5-phosphate (non-oxidative stage)
Step 1 of 1: ribose-5-phosphate isomerase (EC 5.3.1.6). Genes: CIMG_09662 (J3K2V3)
  aldehydo-D-ribose 5-phosphate = D-ribulose 5-phosphate [RHEA:14657]

Sub-pathway: D-glyceraldehyde 3-phosphate and beta-D-fructose 6-phosphate from D-ribose 5-phosphate and D-xylulose 5-phosphate (non-oxidative stage)
Step 2 of 3: transaldolase (EC 2.2.1.2). Genes: CIMG_06675 (J3K8N4)
  D-sedoheptulose 7-phosphate + D-glyceraldehyde 3-phosphate = D-erythrose 4-phosphate + beta-D-fructose 6-phosphate [RHEA:17053]

Sub-pathway: D-ribulose 5-phosphate from D-glucose 6-phosphate (oxidative stage)
Step 1 of 3: glucose-6-phosphate dehydrogenase (NADP(+)) (EC 1.1.1.49); glucose-6-phosphate dehydrogenase [NAD(P)(+)] (EC 1.1.1.363). Genes: CIMG_07661 (A0A0E1RV17)
  D-glucose 6-phosphate + NADP(+) = 6-phospho-D-glucono-1,5-lactone + NADPH + H(+) [RHEA:15841]
Step 2 of 3: 6-phosphogluconolactonase (EC 3.1.1.31). Genes: CIMG_04852 (A0A0E1RYI0)
  6-phospho-D-glucono-1,5-lactone + H2O = 6-phospho-D-gluconate + H(+) [RHEA:12556]
Step 3 of 3: phosphogluconate dehydrogenase (NADP(+)-dependent, decarboxylating) (EC 1.1.1.44). Genes: CIMG_01153 (J3KIJ9)
  6-phospho-D-gluconate + NADP(+) = D-ribulose 5-phosphate + CO2 + NADPH [RHEA:10116]

Pathway: pentose phosphate pathway (carbohydrate degradation) in Coccidioides immitis RS.
